NAD biosynthesis in Candidatus Competibacteraceae bacterium

Genome GCA_016699715.1 (Gammaproteobacteria); 7 of 9 orthologous groups present.

- NadB, Aspartate oxidase (COG0029; EC 1.4.3.16): IPM89_08605 (QQS52996.1, 550 aa)
  L-aspartate + O2 = iminosuccinate + H2O2
- NadA, Quinolinate synthase (COG0379; EC 2.5.1.72): IPM89_12455 (QQS53668.1, 360 aa)
  iminosuccinate + dihydroxyacetone phosphate = quinolinate + phosphate + 2 H2O + H(+)
- NadC, Nicotinate-nucleotide pyrophosphorylase (COG0157; EC 2.4.2.19): IPM89_07270 (QQS55572.1, 278 aa), IPM89_14420 (QQS54010.1, 276 aa)
  nicotinate beta-D-ribonucleotide + CO2 + diphosphate = quinolinate + 5-phospho-alpha-D-ribose 1-diphosphate + 2 H(+)
- PncB, Nicotinate phosphoribosyltransferase (COG1488; EC 6.3.4.21): IPM89_02430 (QQS54730.1, 445 aa)
  5-phospho-alpha-D-ribose 1-diphosphate + nicotinate + ATP + H2O = nicotinate beta-D-ribonucleotide + ADP + phosphate + diphosphate
- NadD, Nicotinate mononucleotide adenylyltransferase (COG1057; EC 2.7.7.18): IPM89_10385 (QQS55873.1, 229 aa)
  nicotinate beta-D-ribonucleotide + ATP + H(+) = deamido-NAD(+) + diphosphate
- NadE, NAD+ synthase (COG0171; EC 6.3.1.5): IPM89_03345 (QQS54890.1, 543 aa)
  deamido-NAD(+) + NH4(+) + ATP = AMP + diphosphate + NAD(+) + H(+)
- PncC, Nicotinamide mononucleotide deamidase (COG1546; EC 3.5.1.42): IPM89_15590 (QQS54200.1, 170 aa)
  beta-nicotinamide D-ribonucleotide + H2O = nicotinate beta-D-ribonucleotide + NH4(+)
Not found in this genome: NadR (COG1056), NadR3 (COG3172)
